XMP biosynthesis via de novo pathway in Mycetocola miduiensis

Class: Purine metabolism. Proteins placed by automatic annotation (unreviewed entries).

Sub-pathway: XMP from IMP
Step 1 of 1: IMP dehydrogenase (EC 1.1.1.205). Genes: guaB (SAMN05216219_2746, A0A1I5D5S7)
  IMP + NAD(+) + H2O = XMP + NADH + H(+) [RHEA:11708]
